# Oxidative phosphorylation - Rhodobacteraceae bacterium SC52
KEGG pathway faq00190
Organism: Rhodobacteraceae bacterium SC52 (Prokaryotes > Bacteria > Alphaproteobacteria > unclassified Paracoccaceae)
Genes are placed on KEGG's reference pathway by orthology. The organism may not use every step.
Only part of this genome's gene assignments is listed here.
Class: Metabolism > Energy metabolism

Reactions:
* Succinate + Quinone => Fumarate + Hydroquinone. Quinone + Succinate <=> Hydroquinone + Fumarate (R02164, EC 1.3.5.1). Catalysed by succinate dehydrogenase flavoprotein subunit: G5B39_05145; succinate dehydrogenase iron-sulfur subunit: G5B39_05150; succinate dehydrogenase cytochrome b subunit: sdhC (G5B39_05135); succinate dehydrogenase membrane anchor subunit: sdhD (G5B39_05140).
* Ubiquinone + NADH + H+ => Ubiquinol + NAD+. Ubiquinone + NADH + H+ + 4 H+ <=> Ubiquinol + NAD+ + 4 H+ (R11945, EC 7.1.1.2). Catalysed by NADH-quinone oxidoreductase subunit A: G5B39_00620; NADH-quinone oxidoreductase subunit B: G5B39_00615; NADH-quinone oxidoreductase subunit C: G5B39_00610; NADH-quinone oxidoreductase subunit D: G5B39_00595; NADH-quinone oxidoreductase subunit E: nuoE (G5B39_00585); NADH-quinone oxidoreductase subunit F: nuoF (G5B39_00570); NADH-quinone oxidoreductase subunit G: G5B39_00560; NADH-quinone oxidoreductase subunit H: nuoH (G5B39_00555); NADH-quinone oxidoreductase subunit I: nuoI (G5B39_00550); NADH-quinone oxidoreductase subunit J: G5B39_00540; NADH-quinone oxidoreductase subunit K: nuoK (G5B39_00535); NADH-quinone oxidoreductase subunit L: nuoL (G5B39_00530); NADH-quinone oxidoreductase subunit M: G5B39_00525; NADH-quinone oxidoreductase subunit N: nuoN (G5B39_00520).

Other genes on the map:
* ccoN (G5B39_12715): cytochrome-c oxidase, cbb3-type subunit I [K00404; EC 7.1.1.9]
* ccoO (G5B39_12710): cytochrome c oxidase cbb3-type subunit II [K00405]
* ccoP (G5B39_12700): cytochrome c oxidase cbb3-type subunit III [K00406]
* G5B39_12705: cbb3-type cytochrome c oxidase subunit 3 [K00407]
* petA (G5B39_05615): ubiquinol-cytochrome c reductase iron-sulfur subunit [K00411; EC 7.1.1.8]
* petA (G5B39_18295): ubiquinol-cytochrome c reductase iron-sulfur subunit [K00411; EC 7.1.1.8]
* cydX (G5B39_07020): cytochrome bd-I oxidase subunit CydX [K00424; EC 7.1.1.7]
* G5B39_07030: cytochrome bd-I ubiquinol oxidase subunit CydA [K00425; EC 7.1.1.7]
* cydB (G5B39_07025): cytochrome d ubiquinol oxidase subunit II [K00426; EC 7.1.1.7]
* G5B39_08020: RNA degradosome polyphosphate kinase [K00937; EC 2.7.4.1]
* G5B39_12885: F0F1 ATP synthase subunit A [K02108]
* G5B39_05525: F0F1 ATP synthase subunit alpha [K02111; EC 7.1.2.2, 7.2.2.1]
* atpD (G5B39_05535): F0F1 ATP synthase subunit beta [K02112; EC 7.1.2.2, 7.2.2.1]
* G5B39_05520: F0F1 ATP synthase subunit delta [K02113]
* G5B39_05530: F0F1 ATP synthase subunit gamma [K02115]
* G5B39_00845: protoheme IX farnesyltransferase [K02257; EC 2.5.1.141]
* G5B39_00835: cytochrome c oxidase assembly protein [K02258]
* G5B39_10855: heme A synthase [K02259; EC 1.17.99.9]
* ctaD (G5B39_10940): cytochrome c oxidase subunit I [K02274; EC 7.1.1.9]
* coxB (G5B39_00850): cytochrome c oxidase subunit II [K02275; EC 7.1.1.9]
* G5B39_00830: cytochrome c oxidase subunit 3 [K02276; EC 7.1.1.9]
* G5B39_02775: c-type cytochrome [K08738]
* G5B39_01930: manganese-dependent inorganic pyrophosphatase [K15986; EC 3.6.1.1]
* ppk2 (G5B39_05760): polyphosphate kinase 2 [K22468; EC 2.7.4.34]
* ppk2 (G5B39_11220): polyphosphate kinase 2 [K22468; EC 2.7.4.34]
* ppk2 (G5B39_11825): polyphosphate kinase 2 [K22468; EC 2.7.4.34]

Modules complete in this genome:
* Cytochrome c oxidase, cbb3-type (M00156)
* Cytochrome bd ubiquinol oxidase (M00153)
* NADH:quinone oxidoreductase, prokaryotes (M00144)
* Succinate dehydrogenase, prokaryotes (M00149)
* Cytochrome bc1 complex respiratory unit (M00151)
* Cytochrome c oxidase, prokaryotes (M00155)
* F-type ATPase, prokaryotes and chloroplasts (M00157)
